One subsystem of EMBL GEMs Marinitoga piezophila KA3, a genome-scale metabolic model of Marinitoga piezophila KA3: 3 reactions.
The model file names no subsystems; reactions are grouped by the subsystem or pathway that their identifiers have in BiGG, VMH, KEGG or MetaCyc, so a group may be only a fragment of its pathway.

reaction | equation | compartment | EC | gene rule | PMID
1,4-alpha-D-glucan transport via diffusion (extracellular to periplasm) irreversible | 1,4-alpha-D-glucan [extracellular space] => 1,4-alpha-D-glucan [periplasm] | several | 2.4.1.161 | - | -
2-oxobutanoate transport via diffusion (extracellular to periplasm) | 2-Oxobutanoate [extracellular space] <=> 2-Oxobutanoate [periplasm] | several | - | - | -
3-methylbutanoic acid transport via diffusion (extracellular to periplasm) | 3-Methylbutanoic acid [extracellular space] <=> 3-Methylbutanoic acid [periplasm] | several | - | - | -

Subsystem: Transport, Outer Membrane